Glycine biosynthesis in Brachybacterium ginsengisoli

Class: Amino-acid biosynthesis. Proteins placed by automatic annotation (unreviewed entries).

Sub-pathway: glycine from L-serine
Step 1 of 1: glycine hydroxymethyltransferase (EC 2.1.2.1). Genes: glyA (CFK41_05970, A0A291GW58)
  (6R)-5,10-methylene-5,6,7,8-tetrahydrofolate + glycine + H2O = (6S)-5,6,7,8-tetrahydrofolate + L-serine [RHEA:15481]
